Peptidoglycan recycling in Paenibacillus lutimineralis

Class: Cell wall biogenesis. Proteins placed by automatic annotation (unreviewed entries).

Member: anhydro-N-acetylmuramic acid kinase (EC 2.7.1.170). Genes: anmK (EI981_26040, A0A3Q9IGL7)
  1,6-anhydro-N-acetyl-beta-muramate + ATP + H2O = N-acetyl-D-muramate 6-phosphate + ADP + H(+) [RHEA:24952]
